Ubiquinone and other terpenoid-quinone biosynthesis in Cutibacterium acnes PA 15 2 L1
Subsystem of AGORA2 Cutibacterium acnes PA 15 2 L1, a genome-scale metabolic model of Cutibacterium acnes PA 15 2 L1, version 2.01. It holds 20 reactions and 6 genes.

1. Chorismate pyruvate lyase, EC 4.1.3.40
   chorismate => 4-hydroxybenzoate + Pyruvate  (cytosol)

2. Hydroxybenzoate octaprenyltransferase, EC 2.5.1.39
   4-hydroxybenzoate + all-trans-Octaprenyl diphosphate => 3-Octaprenyl-4-hydroxybenzoate + Diphosphate  (cytosol)

3. Octaprenyl-hydroxybenzoate decarboxylase, EC 4.1.1.-
   3-Octaprenyl-4-hydroxybenzoate + H+ => 2-Octaprenylphenol + CO2  (cytosol)

4. 2-Octaprenylphenol hydroxylase (anaerobic)
   2-Octaprenylphenol + 2 ATP + 3 H2O + NAD+ => 2-Octaprenyl-6-hydroxyphenol + 2 ADP + 3 H+ + NADH + 2 phosphate  (cytosol)

5. 2-octaprenyl-6-hydroxyphenol methylase, EC 2.1.1.222, 2.1.1.64
   2-Octaprenyl-6-hydroxyphenol + S-Adenosyl-L-methionine => 2-Octaprenyl-6-methoxyphenol + S-Adenosyl-L-homocysteine + H+  (cytosol)

6. 2-octaprenyl-6-methoxyphenol hydroxylase (anaerobic), EC 1.14.13.-
   2-Octaprenyl-6-methoxyphenol + 2 ATP + 3 H2O + NAD+ => 2-Octaprenyl-6-methoxy-1,4-benzoquinol + 2 ADP + 3 H+ + NADH + 2 phosphate  (cytosol)

7. 2-Octaprenyl-6-methoxy-benzoquinol methylase, EC 2.1.1.201
   2-Octaprenyl-6-methoxy-1,4-benzoquinol + S-Adenosyl-L-methionine => 2-Octaprenyl-3-methyl-6-methoxy- 1,4-benzoquinol + S-Adenosyl-L-homocysteine + H+  (cytosol)

8. 2-Octaprenyl-3-methyl-6-methoxy-1,4-benzoquinol hydroxylase (anaerobic), EC 1.14.13.-
   2-Octaprenyl-3-methyl-6-methoxy- 1,4-benzoquinol + 2 ATP + 3 H2O + NAD+ => 2-Octaprenyl-3-methyl-5-hydroxy-6-methoxy-1,4-benzoquinol + 2 ADP + 3 H+ + NADH + 2 phosphate  (cytosol)

9. 3-Dimethylubiquinonol 3-methyltransferase, EC 2.1.1.64
   2-Octaprenyl-3-methyl-5-hydroxy-6-methoxy-1,4-benzoquinol + S-Adenosyl-L-methionine => S-Adenosyl-L-homocysteine + H+ + Ubiquinol-8  (cytosol)

10. S-adenosylmethione:2-demthylmenaquinone methyltransferase (menaquinone 7), reversed, EC 2.1.1.163
   S-Adenosyl-L-homocysteine + H+ + Menaquinone 7 => 2-Demethylmenaquinone 7 + S-Adenosyl-L-methionine  (cytosol)

11. 1,4-dihydroxy-2-naphthoate polyprenyltransferase, EC 2.5.1.74
   2-Demethylmenaquinone 7 + CO2 + NADH + Diphosphate => 1,4-Dihydroxy-2-naphthoate + all-trans-Heptaprenyl diphosphate + NAD+  (cytosol)

12. 1,4-dihydroxy-2-naphthoate octaprenyltransferase, EC 2.5.1.74
   1,4-Dihydroxy-2-naphthoate + H+ + all-trans-Octaprenyl diphosphate => 2-Demethylmenaquinol 8 + CO2 + Diphosphate  (cytosol)

13. S-adenosylmethione:2-demthylmenaquinole methyltransferase (menaquinone 8), EC 2.1.1.163
   2-Demethylmenaquinol 8 + S-Adenosyl-L-methionine => S-Adenosyl-L-homocysteine + H+ + Menaquinol 8  (cytosol)

14. 2 succinyl 6 hydroxy 2 4 cyclohexadiene 1 carboxylate synthase, EC 4.2.99.20, 2.2.1.9
   2-Oxoglutarate + H+ + Isochorismate <=> 2-Succinyl-6-hydroxy-2,4-cyclohexadiene-1-carboxylate + CO2 + Pyruvate  (cytosol)

15. O-succinylbenzoate-CoA synthase, EC 4.2.1.-
   2-Succinyl-6-hydroxy-2,4-cyclohexadiene-1-carboxylate => H2O + o-Succinylbenzoate  (cytosol)
   Genes: Cutibacterium_acnes_PA_15_2_L1__.RAST.CDS.969

16. o-succinylbenzoate-CoA ligase, EC 6.2.1.26
   ATP + CoA + o-Succinylbenzoate => AMP + Diphosphate + O-Succinylbenzoyl-CoA  (cytosol)
   Genes: Cutibacterium_acnes_PA_15_2_L1__.RAST.CDS.974

17. 1,4-dihydroxy-2-naphthoyl-CoA synthase
   H+ + O-Succinylbenzoyl-CoA => 1,4-Dihydroxy-2-naphthoyl-CoA + H2O  (cytosol)
   Genes: Cutibacterium_acnes_PA_15_2_L1__.RAST.CDS.975

18. naphthoate synthase, EC 4.1.3.36
   O-Succinylbenzoyl-CoA => CoA + 1,4-Dihydroxy-2-naphthoate  (cytosol)
   Genes: Cutibacterium_acnes_PA_15_2_L1__.RAST.CDS.975

19. isochorismate synthase, EC 5.4.99.6
   chorismate <=> Isochorismate  (cytosol)
   Genes: (Cutibacterium_acnes_PA_15_2_L1__.RAST.CDS.2024 or Cutibacterium_acnes_PA_15_2_L1__.RAST.CDS.971) or (Cutibacterium_acnes_PA_15_2_L1__.RAST.CDS.971 or Cutibacterium_acnes_PA_15_2_L1__.RAST.CDS.2024)

20. 2-succinyl-5-enolpyruvyl-6-hydroxy-3-cyclohexene-1-carboxylic-acid synthase, EC 2.2.1.9
   2-Oxoglutarate + H+ + Isochorismate => 2-Succinyl-5-enolpyruvyl-6-hydroxy-3-cyclohexene-1-carboxylate + CO2  (cytosol)
   Genes: Cutibacterium_acnes_PA_15_2_L1__.RAST.CDS.970